N(7)-methylguanine-tRNA biosynthesis in Olleya aquimaris

Class: tRNA modification. Proteins placed by automatic annotation (unreviewed entries).

Member: tRNA (guanine(46)-N(7))-methyltransferase (EC 2.1.1.33). Genes: trmB (LY08_00399, A0A327RM88)
  guanosine(46) in tRNA + S-adenosyl-L-methionine = N(7)-methylguanosine(46) in tRNA + S-adenosyl-L-homocysteine [RHEA:42708]
